myo-inositol biosynthesis

Organism: Coccomyxa subellipsoidea C-169
Source: CsubellipsoideaCyc 1.0 (computationally predicted pathway/genome database)

Steps:
1. D-glucopyranose 6-phosphate => 1D-myo-inositol 3-monophosphate (EC 5.5.1.4; MYO-INOSITOL-1-PHOSPHATE-SYNTHASE-RXN)
   enzyme: inositol-3-phosphate synthase, encoded by 25841; evidence: computational
2. 1D-myo-inositol 3-monophosphate + H2O => myo-inositol + phosphate (EC 3.1.3.25; MYO-INOSITOL-1OR-4-MONOPHOSPHATASE-RXN)
   enzyme: inositol-1(or 4)-monophosphatase, encoded by 17466, 13932; evidence: computational

Genes (4): 25841, 17466, 13932, 47143

Identifier: PWY-2301
Pathway class: myo-Inositol Biosynthesis
Linked pathways: myo-inositol -> 3-phosphoinositide biosynthesis -> D-myo-inositol (1,4,5)-trisphosphate biosynthesis
Evidence: computational

Summary:
Supporting evidence for this pathway in Coccomyxa subellipsoidea C-169: This pathway is on the list of Common Viridiplantae Pathways, which includes pathways that are thought to be present in all or most Viridiplantae species including algae. 

Summary from MetaCyc:

Inositol is the generic name for 1,2,3,4,5,6-cyclohexanehexol. Epimerization of the six hydroxyl groups results in nine stereoisomers. myo-Inositol is the physiologically most common tereoisomer and is abundantly (but not universally) distributed throughout much of the biological system.

myo-Inositol is an essential polyol in eukaryotes, where its phospholipid derivative phosphatidylinositol (PI) is an important constituent of phospholipid membranes. PI is also cleaved by phospholipase C to generate inositol phosphate (IP) and diacyglycerol, both of which are central cell signalling molecules.

In prokaryotes inositol is not as widely spread as in eukaryotes. While it is commonly found in archaebacteria, where its derivatives serve an important role in osmotic protection at high temperatures [PMID 12220406], it is absent (or present in very low amounts) from most eubacteria, with the exception of the Actinomycetales group, which includes the streptomycetes, corynebacteria and mycobacteria. In these organisms a phosphorylated inositol is an intermediate in the synthesis of a major thiol called mycothiol [PMID 11544359]. Mycothiol is important in maintaining the redox balance in the cell, in protection from oxidative stress, and in cysteine storage. In addition, the corynebacteria and mycobacteria produce several cell wall lipoglycans from PI. In these compounds the lipid moieties which are attached to the PI act as anchors in the cell envelope.

PI-containing molecules have been shown to be essential for growth of the fast-growing species Mycobacterium smegmatis, as mutants lacking PI synthase are not viable [PMID 10889206]. In most other eubacteria inositol compounds (small soluble molecules or lipids) are undetected or represent very minor components. Earlier work found that various strains of Escherichia coli, Salmonella enterica and Pseudomonas sp. did not contain any PI [PMID 4552305, 844323]. Later work discovered readily measurable amounts of PI and PI synthase in Pseudomonas syringae, Pantoea agglomerans, and Ice+ strains of Escherichia coli (these are strains that promote ice-nucleation) [PMID 1848220]. However, phosphatidylinositol in these Escherichia coli strains represents less than 0.01% of total phospholipid in the cells [PMID 1848220].

In all myo-inositol-producing organisms studied to date myo-inositol is produced via dephosphorylation of L-myo-inositol 1-phosphate, which is generated from glucose 6-phosphate in a rate-limiting step by L-myo-inositol 1-phosphate synthase (MIPS).
